Gluconeogenesis in Streptomyces pratensis ATCC 33331

Class: Carbohydrate biosynthesis. Proteins placed by automatic annotation (unreviewed entries).

Member: phosphoenolpyruvate carboxykinase (GTP) (EC 4.1.1.32). Genes: pckG (Sfla_2284, A0A8D4BF64)
  oxaloacetate + GTP = phosphoenolpyruvate + GDP + CO2 [RHEA:10388]
Member: fructose-bisphosphatase (EC 3.1.3.11). Genes: Sfla_2221 (A0A8D3WFJ9)
  beta-D-fructose 1,6-bisphosphate + H2O = beta-D-fructose 6-phosphate + phosphate [RHEA:11064]
Member: pyruvate, water dikinase (EC 2.7.9.2). Genes: Sfla_6439 (A0A8D3WMB0)
  pyruvate + ATP + H2O = phosphoenolpyruvate + AMP + phosphate + 2 H(+) [RHEA:11364]
Member: glucose-6-phosphate isomerase (EC 5.3.1.9). Genes: pgi (Sfla_4884, A0A8D4BIG2)
  alpha-D-glucose 6-phosphate = beta-D-fructose 6-phosphate [RHEA:11816]
Member: triose-phosphate isomerase (EC 5.3.1.1). Genes: Sfla_3627 (A0A8D3WI27), tpiA (Sfla_4881, A0A8D4BD87)
  D-glyceraldehyde 3-phosphate = dihydroxyacetone phosphate [RHEA:18585]
